CDP-diacylglycerol biosynthesis in Thermomonospora echinospora

Class: Phospholipid metabolism. Proteins placed by automatic annotation (unreviewed entries).

Sub-pathway: CDP-diacylglycerol from sn-glycerol 3-phosphate
Step 3 of 3: phosphatidate cytidylyltransferase (EC 2.7.7.41). Genes: SAMN04489712_12043 (A0A1H6DP48)
  a 1,2-diacyl-sn-glycero-3-phosphate + CTP + H(+) = a CDP-1,2-diacyl-sn-glycerol + diphosphate [RHEA:16229]
